A KEGG organism pathway
Organism: Thermosulfidibacter takaii (Prokaryotes > Bacteria > Thermosulfidibacterota > Thermosulfidibacter)
The steps and any description are KEGG's general ones. This genome's genes are matched to them by orthology.

Reactions
Succinate + Quinone => Fumarate + Hydroquinone. Quinone + Succinate <=> Hydroquinone + Fumarate (R02164, EC 1.3.5.1). Catalysed by succinate dehydrogenase flavoprotein subunit: sdhA (TST_0789); succinate dehydrogenase iron-sulfur subunit: sdhB (TST_0790); succinate dehydrogenase cytochrome b subunit: sdhC (TST_0787); succinate dehydrogenase membrane anchor subunit: sdhD (TST_0788).
Ubiquinone + NADH + H+ => Ubiquinol + NAD+. Ubiquinone + NADH + H+ + 4 H+ <=> Ubiquinol + NAD+ + 4 H+ (R11945, EC 7.1.1.2). Catalysed by NADH-quinone oxidoreductase subunit A: TST_0199, TST_1512; NADH-quinone oxidoreductase subunit B: TST_1511, TST_0200; NADH-quinone oxidoreductase subunit C: nuoC (TST_1510); NADH-quinone oxidoreductase subunit D: TST_1509; NADH-quinone oxidoreductase subunit F: nuoF (TST_0203); NADH-quinone oxidoreductase subunit G: nuoG (TST_0204); NADH-quinone oxidoreductase subunit H: TST_1508, TST_0205; NADH-quinone oxidoreductase subunit I: TST_1507, TST_0206; NADH-quinone oxidoreductase subunit J: TST_1506, TST_0207; NADH-quinone oxidoreductase subunit K: TST_0208; NADH-quinone oxidoreductase subunit L: TST_1504, TST_0209; NADH-quinone oxidoreductase subunit M: TST_1503, TST_0210; NADH-quinone oxidoreductase subunit N: TST_1502, TST_0211; NAD(P)H-quinone oxidoreductase subunit 4L: TST_1505.

Other genes on the map
cydA (TST_0109): cytochrome d ubiquinol oxidase subunit I [K00425; EC 7.1.1.7]
cydB (TST_0110): cytochrome d ubiquinol oxidase subunit II [K00426; EC 7.1.1.7]
atpA (TST_0870): F-type H+-transporting ATPase subunit alpha [K02111; EC 7.1.2.2, 7.2.2.1]
atpD (TST_0868): F-type H+-transporting ATPase subunit beta [K02112; EC 7.1.2.2, 7.2.2.1]
atpG (TST_0869): F-type H+-transporting ATPase subunit gamma [K02115]
atpH (TST_0871): F-type H+-transporting ATPase subunit delta [K02113]
atpC (TST_0867): F-type H+-transporting ATPase subunit epsilon [K02114]
atpB (TST_0524): F-type H+-transporting ATPase subunit a [K02108]
TST_0872: F-type H+-transporting ATPase subunit b [K02109]
TST_0873: F-type H+-transporting ATPase subunit b [K02109]
TST_0525: conserved hypothetical protein [K02110]

Name of this pathway: Oxidative phosphorylation - Thermosulfidibacter takaii
KEGG pathway ttk00190
Class: Metabolism > Energy metabolism

Modules complete in this genome
Succinate dehydrogenase, prokaryotes (M00149)
F-type ATPase, prokaryotes and chloroplasts (M00157)
